Organism: Natrialba aegyptia DSM 13077. Proteins placed by automatic annotation (unreviewed entries).

Sub-pathway: XMP from IMP
Step 1 of 1: IMP dehydrogenase (EC 1.1.1.205). Genes: guaB (C480_15035, M0AYU9)
  IMP + NAD(+) + H2O = XMP + NADH + H(+) [RHEA:11708]

Pathway: XMP biosynthesis via de novo pathway (purine metabolism) in Natrialba aegyptia DSM 13077.
